# Anaerococcus sp. AH8042_DFU013_CI05

Carbohydrate-active enzymes of this genome, by CAZy family (locus or protein name [GenBank protein]).
Taxonomy ID: 3385202
Lineage: cellular organisms; Bacteria; Bacillati; Bacillota; Tissierellia; Tissierellales; Peptoniphilaceae; Anaerococcus; unclassified Anaerococcus
Glycoside Hydrolases (GH) in 21 proteins; GlycosylTransferases (GT) in 13 proteins; Carbohydrate Esterases (CE) in 1 proteins; Carbohydrate-Binding Modules (CBM) in 5 proteins

GH1 (1): ACKRLN_08620 [XOT99604.1]
GH3 (1): ACKRLN_04095 [XOU00398.1]
GH4 (2): ACKRLN_06495 [XOT99196.1]; ACKRLN_01055 [XOT99840.1]
GH13 (2): ACKRLN_06590 [XOT99215.1]; ACKRLN_01110 (fragment) [XOT99850.1]
GH23 (1): ACKRLN_05165 [XOT98950.1]
GH25 (1): ACKRLN_05540 [XOT99023.1]
GH38 (2): ACKRLN_08600 [XOT99600.1]; ACKRLN_07305 [XOT99354.1]
GH73 (1): ACKRLN_02845 [XOU00168.1]
GH77 (1): ACKRLN_00770 (MalQ) [XOT99784.1]
GH84 (1): ACKRLN_08595 [XOT99599.1]
GH92 (2): ACKRLN_08630 (fragment) [XOU00538.1]; ACKRLN_08625 (fragment) [XOT99605.1]
GH125 (1): ACKRLN_08605 [XOT99601.1]
GH170 (1): ACKRLN_06615 [XOT99220.1]
GT2 (2): ACKRLN_02455 [XOU00091.1]; ACKRLN_00390 [XOT99713.1]
GT4 (3): ACKRLN_08670 [XOT99613.1]; ACKRLN_01400 [XOT99904.1]; ACKRLN_08665 [XOT99612.1]
GT5 (1): ACKRLN_02905 (GlgA) [XOU00177.1]
GT28 (1): ACKRLN_04315 (MurG) [XOU00441.1]
GT35 (2): ACKRLN_00775 [XOT99785.1]; ACKRLN_02910 [XOU00178.1]
GT51 (1): ACKRLN_04365 [XOU00450.1]
GT119 (2): ACKRLN_02930 [XOU00182.1]; ACKRLN_02655 (RodA) [XOU00131.1]
GT122 (1): ACKRLN_08705 [XOT99620.1]
CE9 (1): ACKRLN_06925 (NagA) [XOT99282.1]
CBM12+CBM12 (1): ACKRLN_01970 [XOT99998.1]
CBM48+GH13 (4): ACKRLN_08895 [XOT99657.1]; ACKRLN_02915 (PulA) [XOU00179.1]; ACKRLN_02850 [XOU00169.1]; ACKRLN_02025 (GlgB) [XOU00010.1]